Organism: Arabidopsis halleri
Source: PlantRegMap
Method: promoter scan with the factor's binding motif, no further support

Genes with the motif in their promoter (374):
Araha.1304s0009, Araha.10415s0003, Araha.13527s0001, Araha.1615s0003, Araha.13863s0001, Araha.7837s0004, Araha.1947s0007, Araha.43003s0003, Araha.2584s0009, Araha.12732s0016, Araha.43826s0001, Araha.0105s0010, Araha.9181s0001, Araha.9118s0006, Araha.29100s0003, Araha.0632s0013, Araha.23334s0009, Araha.10135s0003, Araha.30351s0003, Araha.41031s0001, Araha.1906s0011, Araha.37877s0001, Araha.16703s0001, Araha.48377s0001, Araha.12988s0014,
Araha.39649s0001, Araha.4758s0002, Araha.4425s0008, Araha.17735s0001, Araha.1159s0009, Araha.9614s0006, Araha.15540s0002, Araha.11074s0001, Araha.0018s0029, Araha.15395s0001, Araha.1635s0008, Araha.0503s0005, Araha.3105s0004, Araha.53526s0001, Araha.2017s0005, Araha.12686s0001, Araha.3362s0028, Araha.57301s0001, Araha.11492s0002, Araha.46613s0001, Araha.40655s0001, Araha.26183s0001, Araha.10230s0008, Araha.10043s0002, Araha.8789s0001,
Araha.7223s0007, Araha.16626s0002, Araha.6793s0003, Araha.61402s0002, Araha.0525s0005, Araha.12834s0002, Araha.0368s0013, Araha.0746s0007, Araha.7900s0004, Araha.52433s0002, Araha.0490s0003, Araha.7876s0001, Araha.0881s0011, Araha.12970s0004, Araha.3012s0004, Araha.36143s0001, Araha.2138s0008, Araha.17461s0010, Araha.27544s0006, Araha.1304s0010, Araha.14911s0003, Araha.3515s0001, Araha.3179s0010, Araha.50740s0001, Araha.0863s0012,
Araha.1407s0035, Araha.0764s0010, Araha.2499s0007, Araha.17083s0005, Araha.8818s0007, Araha.25833s0004, Araha.3948s0006, Araha.1786s0013, Araha.3287s0016, Araha.25327s0009, Araha.1276s0002, Araha.17785s0001, Araha.15627s0016, Araha.17470s0004, Araha.2541s0012, Araha.24789s0008, Araha.6410s0001, Araha.47829s0001, Araha.37254s0001, Araha.5900s0002, Araha.4706s0029, Araha.23250s0002, Araha.3772s0001, Araha.12619s0006, Araha.4881s0008,
Araha.3499s0005, Araha.4041s0001, Araha.1261s0002, Araha.7900s0010, Araha.35975s0002, Araha.36593s0002, Araha.12732s0004, Araha.5785s0005, Araha.30022s0003, Araha.19350s0011, Araha.2490s0017, Araha.3091s0011, Araha.18829s0001, Araha.4249s0018, Araha.11355s0002, Araha.25099s0007, Araha.14366s0007, Araha.6051s0002, Araha.30867s0004, Araha.36352s0004, Araha.19449s0005, Araha.3199s0021, Araha.11756s0236, Araha.3226s0002, Araha.55507s0002,
Araha.38650s0008, Araha.4747s0016, Araha.2490s0016, Araha.6655s0001, Araha.4599s0002, Araha.7837s0008, Araha.27426s0002, Araha.4507s0006, Araha.30022s0002, Araha.1407s0032, Araha.25676s0014, Araha.6872s0010, Araha.11713s0001, Araha.4507s0004, Araha.34499s0001, Araha.1408s0001, Araha.1389s0001, Araha.2597s0007, Araha.8832s0002, Araha.4860s0015, Araha.3696s0003, Araha.5150s0008, Araha.67978s0002, Araha.4822s0005, Araha.15091s0004,
Araha.51484s0001, Araha.34381s0001, Araha.23607s0002, Araha.11756s0202, Araha.5667s0005, Araha.3975s0001, Araha.19066s0002, Araha.34620s0001, Araha.0971s0009, Araha.3425s0002, Araha.1138s0006, Araha.14380s0001, Araha.2296s0014, Araha.43842s0001, Araha.8674s0005, Araha.20765s0002, Araha.12834s0003, Araha.3595s0002, Araha.10220s0002, Araha.37102s0001, Araha.19506s0001, Araha.13525s0010, Araha.66739s0001, Araha.2717s0007, Araha.37005s0001,
Araha.24948s0002, Araha.51965s0001, Araha.8200s0005, Araha.2112s0002, Araha.25436s0001, Araha.25314s0002, Araha.11372s0002, Araha.14155s0002, Araha.2597s0018, Araha.5366s0017, Araha.2321s0006, Araha.1634s0005, Araha.12799s0001, Araha.6032s0007, Araha.14221s0001, Araha.9823s0001, Araha.8967s0001, Araha.4866s0001, Araha.12691s0002, Araha.1407s0025, Araha.2541s0013, Araha.3091s0010, Araha.4027s0008, Araha.43826s0002, Araha.15034s0001,
Araha.27996s0005, Araha.36759s0001, Araha.18444s0001, Araha.13488s0001, Araha.10736s0003, Araha.3451s0014, Araha.2822s0003, Araha.21305s0009, Araha.8175s0014, Araha.11010s0007, Araha.18696s0007, Araha.4433s0017, Araha.29206s0001, Araha.4531s0020, Araha.1407s0036, Araha.7743s0006, Araha.6581s0002, Araha.28706s0003, Araha.1353s0007, Araha.2637s0023, Araha.1895s0001, Araha.31973s0002, Araha.15784s0001, Araha.7109s0005, Araha.3282s0008,
Araha.3287s0017, Araha.0408s0005, Araha.20565s0005, Araha.25996s0001, Araha.4802s0004, Araha.1654s0002, Araha.8689s0016, Araha.52381s0001, Araha.12691s0004, Araha.4260s0002, Araha.0420s0003, Araha.1261s0008, Araha.28819s0002, Araha.2084s0007, Araha.6729s0005, Araha.16626s0001, Araha.35975s0004, Araha.6824s0007, Araha.3105s0047, Araha.7517s0009, Araha.3727s0002, Araha.6396s0001, Araha.4860s0016, Araha.1138s0005, Araha.1657s0017,
Araha.2296s0008, Araha.2597s0006, Araha.10220s0003, Araha.22287s0007, Araha.10683s0005, Araha.15208s0001, Araha.36079s0003, Araha.56668s0002, Araha.3205s0031, Araha.14524s0008, Araha.10136s0005, Araha.13266s0007, Araha.37122s0001, Araha.48111s0001, Araha.3034s0028, Araha.9925s0007, Araha.22000s0004, Araha.33728s0002, Araha.6837s0004, Araha.0650s0017, Araha.23444s0013, Araha.3063s0001, Araha.6310s0001, Araha.29780s0001, Araha.38299s0002,
Araha.0374s0005, Araha.67978s0003, Araha.29128s0005, Araha.56668s0005, Araha.10246s0004, Araha.5953s0004, Araha.8789s0003, Araha.4599s0001, Araha.18479s0017, Araha.5856s0002, Araha.10071s0001, Araha.3362s0032, Araha.2866s0010, Araha.69001s0004, Araha.14376s0008, Araha.3093s0026, Araha.45621s0001, Araha.0173s0006, Araha.23607s0003, Araha.1164s0002, Araha.22789s0001, Araha.32978s0001, Araha.7834s0008, Araha.50900s0001, Araha.25362s0001,
Araha.31136s0005, Araha.18361s0001, Araha.5002s0003, Araha.6317s0001, Araha.66739s0003, Araha.18319s0004, Araha.0525s0004, Araha.29465s0005, Araha.5052s0006, Araha.18845s0001, Araha.35362s0002, Araha.33151s0001, Araha.9960s0002, Araha.12666s0020, Araha.31673s0018, Araha.72070s0001, Araha.6174s0021, Araha.43982s0002, Araha.2449s0002, Araha.4235s0003, Araha.6040s0005, Araha.8488s0008, Araha.0386s0002, Araha.8413s0004, Araha.37462s0002,
Araha.6793s0002, Araha.14871s0002, Araha.27996s0004, Araha.20405s0006, Araha.12776s0004, Araha.7683s0002, Araha.27578s0001, Araha.36079s0001, Araha.8636s0003, Araha.16313s0004, Araha.42531s0001, Araha.40563s0001, Araha.22879s0001, Araha.30517s0001, Araha.17470s0003, Araha.0569s0004, Araha.9059s0006, Araha.30351s0004, Araha.4285s0006, Araha.5597s0010, Araha.13948s0003, Araha.21908s0006, Araha.3842s0004, Araha.18319s0003, Araha.13184s0003,
Araha.23532s0001, Araha.30457s0001, Araha.31765s0001, Araha.9875s0001, Araha.3868s0013, Araha.6174s0018, Araha.18435s0001, Araha.12544s0005, Araha.24293s0001, Araha.21581s0002, Araha.66827s0001, Araha.1435s0006, Araha.5702s0001, Araha.11756s0359, Araha.4830s0002, Araha.47979s0001, Araha.1503s0014, Araha.2752s0002, Araha.30813s0001, Araha.2584s0014, Araha.66529s0001, Araha.31973s0003, Araha.4249s0002, Araha.7395s0007

Regulon: Araha.30916s0004 targets
